Organism: Oceanobacillus piezotolerans. Proteins placed by automatic annotation (unreviewed entries).

Member: pyridoxal 5'-phosphate synthase (glutamine hydrolyzing) (EC 4.3.3.6). Genes: pdxS (D8M04_19350, A0A498D1A3)
  aldehydo-D-ribose 5-phosphate + D-glyceraldehyde 3-phosphate + L-glutamine = pyridoxal 5'-phosphate + L-glutamate + phosphate + 3 H2O + H(+) [RHEA:31507]
Member: pyridoxal 5'-phosphate synthase (glutamine hydrolyzing) (EC 4.3.3.6); glutaminase (EC 3.5.1.2). Genes: pdxT (D8M04_19355, A0A498D938)
  aldehydo-D-ribose 5-phosphate + D-glyceraldehyde 3-phosphate + L-glutamine = pyridoxal 5'-phosphate + L-glutamate + phosphate + 3 H2O + H(+) [RHEA:31507]
  L-glutamine + H2O = L-glutamate + NH4(+) [RHEA:15889]

Pathway: pyridoxal 5'-phosphate biosynthesis (cofactor biosynthesis) in Oceanobacillus piezotolerans.
